Organism: Saccharopolyspora rhizosphaerae. Proteins placed by automatic annotation (unreviewed entries).

Other members. Genes: EIL87_13390 (A0A426JSI4)

Pathway: cell wall polysaccharide biosynthesis (cell wall biogenesis) in Saccharopolyspora rhizosphaerae.
